Organism: Methyloceanibacter stevinii. Proteins placed by automatic annotation (unreviewed entries).

Sub-pathway: dimethylallyl diphosphate from isopentenyl diphosphate
Step 1 of 1: isopentenyl-diphosphate Delta-isomerase (EC 5.3.3.2). Genes: idi (AUC70_14775, A0A1E3VSL6)
  isopentenyl diphosphate = dimethylallyl diphosphate [RHEA:23284]

Pathway: dimethylallyl diphosphate biosynthesis (isoprenoid biosynthesis) in Methyloceanibacter stevinii.
